Cellular processes

Organism: Brassica napus
Source: Plant Reactome R-BNA-2894886; GO: cellular process (GO:0009987)

Inferred computationally, by protein orthology, from the curated rice pathway; names of forms and residue numbers follow that pathway's proteins.

Child pathways:
- Cell cycle

Genes (sub-pathways included) (198): GSBRNA2T00000737001, GSBRNA2T00001338001, GSBRNA2T00001916001, GSBRNA2T00007396001, GSBRNA2T00009464001, GSBRNA2T00012623001, GSBRNA2T00012627001, GSBRNA2T00013801001, GSBRNA2T00014588001, GSBRNA2T00016221001, GSBRNA2T00017753001, GSBRNA2T00019332001, GSBRNA2T00019375001, GSBRNA2T00020010001, GSBRNA2T00021568001, GSBRNA2T00022294001, GSBRNA2T00022539001, GSBRNA2T00022591001, GSBRNA2T00024840001, GSBRNA2T00024867001, GSBRNA2T00024868001, GSBRNA2T00025446001, GSBRNA2T00027911001, GSBRNA2T00028225001, GSBRNA2T00028851001, GSBRNA2T00030601001, GSBRNA2T00030790001, GSBRNA2T00032090001, GSBRNA2T00032100001, GSBRNA2T00032375001, GSBRNA2T00032875001, GSBRNA2T00041200001, GSBRNA2T00047255001, GSBRNA2T00049727001, GSBRNA2T00053477001, GSBRNA2T00055795001, GSBRNA2T00059631001, GSBRNA2T00059834001, GSBRNA2T00061980001, GSBRNA2T00063471001, GSBRNA2T00063549001, GSBRNA2T00063884001, GSBRNA2T00064207001, GSBRNA2T00064301001, GSBRNA2T00064773001, GSBRNA2T00066365001, GSBRNA2T00069199001, GSBRNA2T00069548001, GSBRNA2T00069604001, GSBRNA2T00070428001, GSBRNA2T00071934001, GSBRNA2T00072115001, GSBRNA2T00074322001, GSBRNA2T00077252001, GSBRNA2T00078188001, GSBRNA2T00079303001, GSBRNA2T00083988001, GSBRNA2T00084256001, GSBRNA2T00084686001, GSBRNA2T00084867001, GSBRNA2T00090643001, GSBRNA2T00091863001, GSBRNA2T00092557001, GSBRNA2T00093510001, GSBRNA2T00098847001, GSBRNA2T00099286001, GSBRNA2T00100509001, GSBRNA2T00100625001, GSBRNA2T00102775001, GSBRNA2T00103440001, GSBRNA2T00103909001, GSBRNA2T00107793001, GSBRNA2T00112439001, GSBRNA2T00113328001, GSBRNA2T00113583001, GSBRNA2T00116957001, GSBRNA2T00117117001, GSBRNA2T00119263001, GSBRNA2T00120171001, GSBRNA2T00120515001, GSBRNA2T00121292001, GSBRNA2T00121668001, GSBRNA2T00122168001, GSBRNA2T00122224001, GSBRNA2T00122262001, GSBRNA2T00122870001, GSBRNA2T00123169001, GSBRNA2T00123437001, GSBRNA2T00124421001, GSBRNA2T00126016001, GSBRNA2T00126623001, GSBRNA2T00127442001, GSBRNA2T00128193001, GSBRNA2T00131349001, GSBRNA2T00131795001, GSBRNA2T00132443001, GSBRNA2T00133775001, GSBRNA2T00134805001, GSBRNA2T00136804001, GSBRNA2T00138535001, GSBRNA2T00138868001, GSBRNA2T00141685001, GSBRNA2T00141838001, GSBRNA2T00143066001, GSBRNA2T00144206001, GSBRNA2T00144364001, GSBRNA2T00144388001, GSBRNA2T00145886001, GSBRNA2T00146517001, GSBRNA2T00146776001, GSBRNA2T00147881001, GSBRNA2T00148871001, GSBRNA2T00149744001, GSBRNA2T00154124001, GSBRNA2T00155002001, GSBRNA2T00155866001, GSBRNA2T00156670001, LOC106346356, LOC106347378, LOC106347949, LOC106348689, LOC106348720, LOC106351903, LOC106352284, LOC106353083, LOC106353094, LOC106353904, LOC106360089, LOC106361804, LOC106362018, LOC106363979, LOC106365940, LOC106366066, LOC106366118, LOC106366793, LOC106370674, LOC106371990, LOC106375627, LOC106377140, LOC106380975, LOC106381587, LOC106382189, LOC106382430, LOC106382566, LOC106384991, LOC106386951, LOC106387649, LOC106388802, LOC106389427, LOC106389512, LOC106390877, LOC106391223, LOC106391817, LOC106391989, LOC106392198, LOC106392698, LOC106394545, LOC106396044, LOC106396996, LOC106399439, LOC106400756, LOC106402299, LOC106402828, LOC106403058, LOC106405783, LOC106407159, LOC106407275, LOC106409146, LOC106409485, LOC106426657, LOC106428132, LOC106428987, LOC106429437, LOC106429754, LOC106430464, LOC106430818, LOC106436587, LOC106436714, LOC106436793, LOC106438374, LOC106438575, LOC106438659, LOC106439842, LOC106441137, LOC106441955, LOC106444303, LOC106447406, LOC106447444, LOC106448018, LOC106449922, LOC106449932, LOC106450978, LOC106451515, LOC106451525, LOC106452394, LOC111200114, LOC111204455, LOC125574856